Inositol phosphate metabolism - Methylotuvimicrobium alcaliphilum
KEGG pathway mah00562
Organism: Methylotuvimicrobium alcaliphilum (Prokaryotes > Bacteria > other Gammaproteobacteria > Methylotuvimicrobium)
The steps and any description are KEGG's general ones. This genome's genes are matched to them by orthology.
Class: Metabolism > Carbohydrate metabolism

## Reactions
  1D-myo-Inositol 3-phosphate => myo-Inositol. 1D-myo-Inositol 3-phosphate + H2O <=> myo-Inositol + Orthophosphate (R01187, EC 3.1.3.25). Catalysed by myo-inositol-1(or 4)-monophosphatase: suhB (MEALZ_2773), MEALZ_3569.
  Inositol 1-phosphate => myo-Inositol. Inositol 1-phosphate + H2O <=> myo-Inositol + Orthophosphate (R01185, EC 3.1.3.25). Catalysed by myo-inositol-1(or 4)-monophosphatase: suhB, MEALZ_3569.
  Glycerone phosphate => D-Glyceraldehyde 3-phosphate. D-Glyceraldehyde 3-phosphate <=> Glycerone phosphate (R01015, EC 5.3.1.1). Catalysed by triosephosphate isomerase (TIM): tpiA (MEALZ_1811).
  myo-Inositol 4-phosphate => myo-Inositol. myo-Inositol 4-phosphate + H2O <=> myo-Inositol + Orthophosphate (R01186, EC 3.1.3.25). Catalysed by myo-inositol-1(or 4)-monophosphatase: suhB, MEALZ_3569.
